Pathway: beta-Alanine metabolism - Brevundimonas subvibrioides
KEGG pathway bsb00410
Organism: Brevundimonas subvibrioides (Prokaryotes > Bacteria > Alphaproteobacteria > Brevundimonas)
Derived from the reference map by orthology, which does not show that the pathway is active here.
Class: Metabolism > Metabolism of other amino acids

Reactions:
Propenoyl-CoA <=> 3-Hydroxypropionyl-CoA. 3-Hydroxypropionyl-CoA <=> Propenoyl-CoA + H2O (R03045, EC 4.2.1.17). Catalysed by 3-hydroxyacyl-CoA dehydrogenase / enoyl-CoA hydratase / 3-hydroxybutyryl-CoA epimerase: Bresu_0610.
3-Oxopropanoate => Acetyl-CoA. 3-Oxopropanoate + CoA + NAD+ <=> Acetyl-CoA + CO2 + NADH + H+ (R00705, EC 1.2.1.18, 1.2.1.27). Catalysed by malonate-semialdehyde dehydrogenase (acetylating) / methylmalonate-semialdehyde dehydrogenase: Bresu_2018, Bresu_0030.
3-Oxopropanoate => Acetyl-CoA. 3-Oxopropanoate + CoA + NADP+ <=> Acetyl-CoA + CO2 + NADPH + H+ (R00706, EC 1.2.1.18). Catalysed by malonate-semialdehyde dehydrogenase (acetylating) / methylmalonate-semialdehyde dehydrogenase: Bresu_2018, Bresu_0030.
beta-Alanine => Pantothenate. ATP + (R)-Pantoate + beta-Alanine <=> AMP + Diphosphate + Pantothenate (R02473, EC 6.3.2.1). Catalysed by pantoate--beta-alanine ligase: Bresu_1576.
L-Aspartate => beta-Alanine. L-Aspartate <=> beta-Alanine + CO2 (R00489, EC 4.1.1.11). Catalysed by aspartate 1-decarboxylase: Bresu_2790.
